D-allose degradation in Sodalis ligni

Class: Carbohydrate degradation. Proteins placed by automatic annotation (unreviewed entries).

Member. Genes: alsE (EZJ58_2090, A0A4R1NB58)
  D-allulose 6-phosphate = keto-D-fructose 6-phosphate [RHEA:28426]
